# Riboflavin metabolism - Serpentinimonas maccroryi
KEGG pathway cbab00740
Organism: Serpentinimonas maccroryi (Prokaryotes > Bacteria > Betaproteobacteria > Serpentinimonas)
Projected from a reference pathway through KEGG orthologs, so not all of it need apply to this organism.
Class: Metabolism > Metabolism of cofactors and vitamins

[Riboflavin biosynthesis, plants and bacteria, GTP => riboflavin/FMN/FAD (module M00125, partly present)]
Step 1: GTP => 2,5-Diamino-6-(5-phospho-D-ribosylamino)pyrimidin-4(3H)-one. GTP + 4 H2O <=> Formate + 2,5-Diamino-6-(5-phospho-D-ribosylamino)pyrimidin-4(3H)-one + 2 Orthophosphate (R00425, EC 3.5.4.25). Catalysed by 3,4-dihydroxy 2-butanone 4-phosphate synthase / GTP cyclohydrolase II: ribA (SMCB_1477).
Step 2: 2,5-Diamino-6-(5-phospho-D-ribosylamino)pyrimidin-4(3H)-one => 5-Amino-6-(5'-phosphoribosylamino)uracil. 2,5-Diamino-6-(5-phospho-D-ribosylamino)pyrimidin-4(3H)-one + H2O <=> 5-Amino-6-(5'-phosphoribosylamino)uracil + Ammonia (R03459, EC 3.5.4.26). Catalysed by diaminohydroxyphosphoribosylaminopyrimidine deaminase / 5-amino-6-(5-phosphoribosylamino)uracil reductase: SMCB_0447.
Step 3: 5-Amino-6-(5'-phosphoribosylamino)uracil => 5-Amino-6-(5'-phospho-D-ribitylamino)uracil. 5-Amino-6-(5'-phospho-D-ribitylamino)uracil + NADP+ <=> 5-Amino-6-(5'-phosphoribosylamino)uracil + NADPH + H+ (R03458, EC 1.1.1.193). Catalysed by diaminohydroxyphosphoribosylaminopyrimidine deaminase / 5-amino-6-(5-phosphoribosylamino)uracil reductase: SMCB_0447.
Step 4: 5-Amino-6-(5'-phospho-D-ribitylamino)uracil => 5-Amino-6-(1-D-ribitylamino)uracil. Reaction R07280. No gene is listed for this step.
Step 5: New starting compound: D-Ribulose 5-phosphate => L-3,4-Dihydroxybutan-2-one 4-phosphate. D-Ribulose 5-phosphate <=> L-3,4-Dihydroxybutan-2-one 4-phosphate + Formate (R07281, EC 4.1.99.12). Catalysed by 3,4-dihydroxy 2-butanone 4-phosphate synthase / GTP cyclohydrolase II: ribA.
Step 6: 5-Amino-6-(1-D-ribitylamino)uracil + L-3,4-Dihydroxybutan-2-one 4-phosphate => 6,7-Dimethyl-8-(D-ribityl)lumazine. 5-Amino-6-(1-D-ribitylamino)uracil + L-3,4-Dihydroxybutan-2-one 4-phosphate <=> 6,7-Dimethyl-8-(D-ribityl)lumazine + 2 H2O + Orthophosphate (R04457, EC 2.5.1.78). Catalysed by 6,7-dimethyl-8-ribityllumazine synthase: ribH (SMCB_1476).
Step 7: 6,7-Dimethyl-8-(D-ribityl)lumazine => Riboflavin. 2 6,7-Dimethyl-8-(D-ribityl)lumazine <=> Riboflavin + 5-Amino-6-(1-D-ribitylamino)uracil (R00066, EC 2.5.1.9). Catalysed by riboflavin synthase: ribE (SMCB_1478).
Step 8: Riboflavin => FMN. ATP + Riboflavin <=> ADP + FMN (R00549, EC 2.7.1.26). Catalysed by riboflavin kinase / FMN adenylyltransferase: SMCB_1749.
Step 9: FMN => FAD. ATP + FMN <=> Diphosphate + FAD (R00161, EC 2.7.7.2). Catalysed by riboflavin kinase / FMN adenylyltransferase: SMCB_1749.

[Further reactions]
  Reduced FMN => Dimethylbenzimidazole. Reduced FMN + Oxygen <=> Dimethylbenzimidazole + D-Erythrose 4-phosphate + H2O (R09083, EC 1.13.11.79). Catalysed by 5,6-dimethylbenzimidazole synthase: SMCB_0328.
  Dimethylallyl phosphate + Reduced FMN => Prenylated FMNH2. Dimethylallyl phosphate + Reduced FMN <=> Prenylated FMNH2 + Orthophosphate (R11225, EC 2.5.1.129). Catalysed by flavin prenyltransferase: SMCB_0074.
